Pentose phosphate pathway in Colletotrichum sidae

Class: Carbohydrate degradation. Proteins placed by automatic annotation (unreviewed entries).

Sub-pathway: D-ribose 5-phosphate from D-ribulose 5-phosphate (non-oxidative stage)
Step 1 of 1: ribose-5-phosphate isomerase (EC 5.3.1.6). Genes: RKI1 (C8034_v000461, A0A4R8TGW6)
  aldehydo-D-ribose 5-phosphate = D-ribulose 5-phosphate [RHEA:14657]

Sub-pathway: D-glyceraldehyde 3-phosphate and beta-D-fructose 6-phosphate from D-ribose 5-phosphate and D-xylulose 5-phosphate (non-oxidative stage)
Step 2 of 3: transaldolase (EC 2.2.1.2). Genes: C8034_v001923 (A0A4R8TD73), tal-1 (C8034_v000706, A0A4V3I2T0)
  D-sedoheptulose 7-phosphate + D-glyceraldehyde 3-phosphate = D-erythrose 4-phosphate + beta-D-fructose 6-phosphate [RHEA:17053]

Sub-pathway: D-ribulose 5-phosphate from D-glucose 6-phosphate (oxidative stage)
Step 1 of 3: glucose-6-phosphate dehydrogenase (NADP(+)) (EC 1.1.1.49); glucose-6-phosphate dehydrogenase [NAD(P)(+)] (EC 1.1.1.363). Genes: gsdA (C8034_v007170, A0A4R8TRG1)
  D-glucose 6-phosphate + NADP(+) = 6-phospho-D-glucono-1,5-lactone + NADPH + H(+) [RHEA:15841]
Step 2 of 3: 6-phosphogluconolactonase (EC 3.1.1.31). Genes: C8034_v004553 (A0A4R8T7F1)
  6-phospho-D-glucono-1,5-lactone + H2O = 6-phospho-D-gluconate + H(+) [RHEA:12556]
Step 3 of 3: phosphogluconate dehydrogenase (NADP(+)-dependent, decarboxylating) (EC 1.1.1.44). Genes: GND2 (C8034_v001860, A0A4R8TE55)
  6-phospho-D-gluconate + NADP(+) = D-ribulose 5-phosphate + CO2 + NADPH [RHEA:10116]

Sub-pathway: D-xylulose 5-phosphate from D-ribulose 5-phosphate (non-oxidative stage)
Step 1 of 1: ribulose-phosphate 3-epimerase (EC 5.1.3.1). Genes: RPE1 (C8034_v005391, A0A4R8T6I5)
  D-ribulose 5-phosphate = D-xylulose 5-phosphate [RHEA:13677]
